Pyruvate metabolism in Lactobacillus salivarius ERR2221301
Subsystem of AGORA2 Lactobacillus salivarius ERR2221301, a genome-scale metabolic model of Lactobacillus salivarius ERR2221301, version 2.01. It holds 15 reactions and 21 genes.
Reactions are grouped by the subsystem they have in other AGORA2 strains.

- Acetaldehyde + CoA + NAD+ <-> Acetyl-CoA + H+ + NADH in the cytoplasm. acetaldehyde dehydrogenase (acetylating) (EC 1.2.1.10), encoded by ERR2221301.contigs.RAST.CDS.379.
- Acetyl-CoA + Carboxybiotin-carboxyl-carrier protein -> Holocarboxylase (biotin covalent bound to Lys residue of apoC) + Malonyl-CoA in the cytoplasm. Acetyl-CoA:carbon-dioxide ligase (ADP-forming) (EC 6.4.1.2), encoded by ERR2221301.contigs.RAST.CDS.1477 and ERR2221301.contigs.RAST.CDS.1478.
- Acetyl-CoA + phosphate <-> Acetyl phosphate + CoA in the cytoplasm. phosphotransacetylase (EC 2.3.1.8), encoded by ERR2221301.contigs.RAST.CDS.1598.
- Acetate + ATP <-> Acetyl phosphate + ADP in the cytoplasm. acetate kinase (EC 2.7.2.1), encoded by ERR2221301.contigs.RAST.CDS.1636 or ERR2221301.contigs.RAST.CDS.315.
- Acetyl phosphate + H2O -> Acetate + H+ + phosphate in the cytoplasm. acylphosphatase (2) (EC 3.6.1.7), encoded by ERR2221301.contigs.RAST.CDS.1415.
- D-Glyceraldehyde + H+ + NADH <-> Glycerol + NAD+ in the cytoplasm. alcohol dehydrogenase (glycerol) (EC 1.1.1.1), encoded by ERR2221301.contigs.RAST.CDS.1306 or ERR2221301.contigs.RAST.CDS.650 or ERR2221301.contigs.RAST.CDS.379.
- glycerone + Phosphoenolpyruvate -> Dihydroxyacetone phosphate + Pyruvate in the cytoplasm. Dihydroxyacetone phosphotransferase (EC 2.7.1.121), encoded by ERR2221301.contigs.RAST.CDS.1230 or ERR2221301.contigs.RAST.CDS.1230 or ERR2221301.contigs.RAST.CDS.1231 or ERR2221301.contigs.RAST.CDS.1232.
- D-lactate + NAD+ <-> H+ + NADH + Pyruvate in the cytoplasm. D-Lactate Dehydrogenase (EC 1.1.1.28), encoded by ERR2221301.contigs.RAST.CDS.366 or ERR2221301.contigs.RAST.CDS.1196.
- CoA + Pyruvate -> Acetyl-CoA + Formate in the cytoplasm. pyruvate formate lyase (EC 2.3.1.54), encoded by ERR2221301.contigs.RAST.CDS.133 or ERR2221301.contigs.RAST.CDS.134.
- H+ + O2 + phosphate + Pyruvate -> Acetyl phosphate + CO2 + Hydrogen peroxide in the cytoplasm. pyruvate oxidase (EC 1.2.3.3), encoded by ERR2221301.contigs.RAST.CDS.1121 or ERR2221301.contigs.RAST.CDS.733.
- 2 Ferricytochrome c + D-lactate -> 2 Ferrocytochrome C + 2 H+ + Pyruvate in the cytoplasm. D-Lactate dehydrogenase irreversible (EC 1.1.2.4, 1.1.2.5), encoded by ERR2221301.contigs.RAST.CDS.366 or ERR2221301.contigs.RAST.CDS.1196.
- D-lactate + Ubiquinone-8 -> Pyruvate + Ubiquinol-8 in the cytoplasm. D-lactate dehydrogenase (EC 1.1.2.4), encoded by ERR2221301.contigs.RAST.CDS.1196 or ERR2221301.contigs.RAST.CDS.366.
- 2 Ferricytochrome c + L-lactate -> 2 Ferrocytochrome C + 2 H+ + Pyruvate in the cytoplasm. L-Lactate dehydrogenase, irreversible, encoded by ERR2221301.contigs.RAST.CDS.761 or ERR2221301.contigs.RAST.CDS.1747 or ERR2221301.contigs.RAST.CDS.1131.
- L-lactate + Ubiquinone-8 -> Pyruvate + Ubiquinol-8 in the cytoplasm. L-Lactate dehydrogenase (ubiquinone) (EC 1.1.2.3), encoded by ERR2221301.contigs.RAST.CDS.1131 or ERR2221301.contigs.RAST.CDS.1747 or ERR2221301.contigs.RAST.CDS.761.
- L-lactate + Menaquinone 8 -> Menaquinol 8 + Pyruvate in the cytoplasm. L-Lactate dehydrogenase (menaquinone) (EC 1.1.2.3), encoded by ERR2221301.contigs.RAST.CDS.761 or ERR2221301.contigs.RAST.CDS.1747 or ERR2221301.contigs.RAST.CDS.1131.

Genes: ERR2221301.contigs.RAST.CDS.379, ERR2221301.contigs.RAST.CDS.1477, ERR2221301.contigs.RAST.CDS.1478, ERR2221301.contigs.RAST.CDS.1636, ERR2221301.contigs.RAST.CDS.315, ERR2221301.contigs.RAST.CDS.1415, ERR2221301.contigs.RAST.CDS.1306, ERR2221301.contigs.RAST.CDS.650, ERR2221301.contigs.RAST.CDS.1230, ERR2221301.contigs.RAST.CDS.1231, ERR2221301.contigs.RAST.CDS.1232, ERR2221301.contigs.RAST.CDS.366, ERR2221301.contigs.RAST.CDS.1196, ERR2221301.contigs.RAST.CDS.761, ERR2221301.contigs.RAST.CDS.1747, ERR2221301.contigs.RAST.CDS.1131, ERR2221301.contigs.RAST.CDS.133, ERR2221301.contigs.RAST.CDS.134, ERR2221301.contigs.RAST.CDS.1598, ERR2221301.contigs.RAST.CDS.1121, ERR2221301.contigs.RAST.CDS.733